Pathway: Tyrosine metabolism - Arachidicoccus ginsenosidivorans
KEGG pathway agi00350
Organism: Arachidicoccus ginsenosidivorans (Prokaryotes > Bacteria > Bacteroidota > Arachidicoccus)
Derived from the reference map by orthology, which does not show that the pathway is active here.
Class: Metabolism > Amino acid metabolism

[Reactions]
L-Tyrosine <=> 3-(4-Hydroxyphenyl)pyruvate. L-Tyrosine + 2-Oxoglutarate <=> 3-(4-Hydroxyphenyl)pyruvate + L-Glutamate (R00734, EC 2.6.1.1, 2.6.1.9). Catalysed by aspartate aminotransferase: FSB73_08315; histidinol-phosphate aminotransferase: hisC (FSB73_16915).
3-(4-Hydroxyphenyl)pyruvate => Homogentisate. 3-(4-Hydroxyphenyl)pyruvate + Oxygen <=> Homogentisate + CO2 (R02521, EC 1.13.11.27). Catalysed by 4-hydroxyphenylpyruvate dioxygenase: hppD (FSB73_04175).
Homogentisate => 4-Maleylacetoacetate. Homogentisate + Oxygen <=> 4-Maleylacetoacetate (R02519, EC 1.13.11.5). Catalysed by homogentisate 1,2-dioxygenase: FSB73_04170.
L-Tyrosine => Tyramine. L-Tyrosine <=> Tyramine + CO2 (R00736, EC 4.1.1.25). Catalysed by tyrosine decarboxylase / aspartate 1-decarboxylase: FSB73_08330.
Succinate semialdehyde => Succinate. Succinate semialdehyde + NAD+ + H2O <=> Succinate + NADH + H+ (R00713, EC 1.2.1.16). Catalysed by succinate-semialdehyde dehydrogenase / glutarate-semialdehyde dehydrogenase: FSB73_00605.
Succinate semialdehyde => Succinate. Succinate semialdehyde + NADP+ + H2O <=> Succinate + NADPH + H+ (R00714, EC 1.2.1.16, 1.2.1.79). Catalysed by succinate-semialdehyde dehydrogenase / glutarate-semialdehyde dehydrogenase: FSB73_00605.
